# Bacterial invasion of epithelial cells - Girardinichthys multiradiatus (darkedged splitfin)
KEGG pathway gmu05100
Organism: Girardinichthys multiradiatus (darkedged splitfin) (Eukaryotes > Animals > Fishes > other Teleostei)
Derived from the reference map by orthology, which does not show that the pathway is active here.
Class: Human Diseases > Infectious disease: bacterial

## Interactions and regulation (reference wiring, genes placed by orthology)
- Key: -> activation, -| inhibition, => induced expression, =| repressed expression, --- binding, -+- dissociation, ..> indirect effect, -/- lost interaction, ... state change.
- cdh1/si:busm1-71b9.3/124859614 [CDH1] -> ctnnb1/124879475 [CTNNB1]
- ctnnb1/124879475 [CTNNB1] is linked to ctnna1/ctnna2 and arhgap10 (relation type not given)
- arhgap10 -> actb1 group (actb1, 124863544 [ACTB_G1], 124863674 [ACTB_G1], 124877225 [ACTB_G1], 124877540 [ACTB_G1], 124878464 [ACTB_G1])
- cbl/124876272 [CBL] ubiquitinates met
- met phosphorylates gab1/124880203 [GAB1]
- gab1/124880203 [GAB1] -> pik3r2 group (pik3r2, pik3r1, pik3r3b, pik3cd, pik3cb, 124870480 [PIK3R1_2_3], 124873683 [PIK3R1_2_3], 124877742 [PIK3R1_2_3], 124870477 [PIK3CA_B_D], 124873577 [PIK3CA_B_D], 124880409 [PIK3CA_B_D]); crkl/crk/124876940 [CRK]
- pik3r2 group -> 124856632 [CDC42] group (124856632 [CDC42], 124865607 [CDC42], 124865608 [CDC42], 124867548 [CDC42], 124879429 [CDC42])
- 124856632 [CDC42] group -> waslb/wasla/si:dkey-197j19.6
- waslb/wasla/si:dkey-197j19.6 -> arpc5b group (arpc5b, arpc4, arpc3, arpc1a, arpc1b, arpc2, 124858885 [ACTR2], zgc:101810, 124861138 [ACTR3], 124871349 [ACTR3], 124869267 [ARPC5], 124856140 [ARPC4], 124863214 [ARPC1A_B], 124863968 [ARPC1A_B])
- arpc5b group -> actb1 group
- crkl/crk/124876940 [CRK] -> dock1
- dock1 -> 124863148 [RAC1] group (124863148 [RAC1], 124864617 [RAC1], 124874627 [RAC1], 124875407 [RAC1])
- 124863148 [RAC1] group -> wasf1/wasf2
- wasf1/wasf2 -> arpc5b group
- src/124856497 [SRC] -> hcls1/124867095 [CTTN]; ptk2aa/124866061 [PTK2]
- hcls1/124867095 [CTTN] -> dnm3b group (dnm3b, dnm1a, dnm3a, 124877126 [DNM1_3], 124862879 [DNM2], 124864973 [DNM2], 124868142 [DNM2])
- ptk2aa/124866061 [PTK2] -> bcar1
- bcar1 phosphorylates 124856467 [PXN]/124878085 [PXN]
- 124856467 [PXN]/124878085 [PXN] -> actb1 group
- fn1b/fn1a -> itga5 group (itga5, itgb1a, 124857580 [ITGA5], 124870126 [ITGB1])
- itga5 group -> ilk/124883803 [ILK]
- ilk/124883803 [ILK] phosphorylates 124856467 [PXN]/124878085 [PXN]
- 124883778 [ARHGEF26] -> rhogb/124860346 [RHOG]
- rhogb/124860346 [RHOG] -> elmo1/elmo2/elmo3
- elmo1/elmo2/elmo3 -> dock1
- rhoab group (rhoab, 124857154 [RHOA], 124865806 [RHOA], 124865817 [RHOA], 124870836 [RHOA]) -> actb1 group
- 124859235 [VCL]/124875402 [VCL] -> actb1 group

## Genes
- 124870477: phosphatidylinositol 4,5-bisphosphate 3-kinase catalytic subunit alpha isoform [K00922; EC 2.7.1.153]
- 124873577: phosphatidylinositol 4,5-bisphosphate 3-kinase catalytic subunit alpha isoform-like isoform X1 [K00922; EC 2.7.1.153]
- pik3cd (124875686): phosphatidylinositol 4,5-bisphosphate 3-kinase catalytic subunit delta isoform [K00922; EC 2.7.1.153]
- 124880409: phosphatidylinositol 4,5-bisphosphate 3-kinase catalytic subunit alpha isoform-like isoform X1 [K00922; EC 2.7.1.153]
- pik3cb (124884243): phosphatidylinositol 4,5-bisphosphate 3-kinase catalytic subunit beta isoform [K00922; EC 2.7.1.153]
- dnm3b (124869981): dynamin-3 [K01528; EC 3.6.5.5]
- dnm1a (124872298): dynamin-1a isoform X1 [K01528; EC 3.6.5.5]
- dnm3a (124873403): dynamin 3a isoform X1 [K01528; EC 3.6.5.5]
- 124877126: dynamin-1-like isoform X1 [K01528; EC 3.6.5.5]
- ctnnb1 (124865659): catenin beta-1 isoform X1 [K02105]
- 124879475: catenin beta 1 [K02105]
- pik3r2 (124869460): phosphatidylinositol 3-kinase regulatory subunit beta [K02649]
- 124870480: phosphatidylinositol 3-kinase regulatory subunit gamma-like isoform X1 [K02649]
- pik3r1 (124872596): phosphatidylinositol 3-kinase regulatory subunit alpha isoform X1 [K02649]
- 124873683: phosphatidylinositol 3-kinase regulatory subunit gamma-like isoform X1 [K02649]
- pik3r3b (124873763): phosphoinositide-3-kinase, regulatory subunit 3b (gamma) isoform X1 [K02649]
- 124877742: phosphatidylinositol 3-kinase regulatory subunit alpha-like isoform X1 [K02649]
- 124863148: ras-related C3 botulinum toxin substrate 1 [K04392]
- 124864617: ras-related C3 botulinum toxin substrate 1-like [K04392]
- 124874627: ras-related C3 botulinum toxin substrate 1-like [K04392]
- 124875407: ras-related C3 botulinum toxin substrate 1-like [K04392]
- 124856632: cell division control protein 42 homolog [K04393]
- 124865607: cell division control protein 42 homolog [K04393]
- 124865608: cell division control protein 42 homolog [K04393]
- 124867548: cell division control protein 42 homolog isoform X1 [K04393]
- 124879429: cell division control protein 42 homolog [K04393]
- crkl (124872914): crk-like protein isoform X1 [K04438]
- 124876940: C-crk adapter molecule crk [K04438]
- crk (124884098): adapter molecule crk [K04438]
- 124857154: transforming protein RhoA-like [K04513]
- 124865806: rho-related GTP-binding protein RhoA-D [K04513]
- 124865817: rho-related GTP-binding protein RhoA-C-like [K04513]
- rhoab (124867807): rho-related GTP-binding protein RhoA-B [K04513]
- 124870836: rho-related GTP-binding protein RhoA-C isoform X1 [K04513]
- clta (124868012): clathrin light chain A isoform X1 [K04644]
- cltb (124860318): clathrin light chain B isoform X1 [K04645]
- cltca (124876253): clathrin, heavy chain a (Hc) isoform X1 [K04646]
- cltcl1 (124877792): clathrin heavy chain 1 [K04646]
- 124884057: clathrin heavy chain 1 isoform X1 [K04646]
- 124876272: E3 ubiquitin-protein ligase CBL-like [K04707; EC 2.3.2.27]
- cbl (124883956): E3 ubiquitin-protein ligase CBL isoform X1 [K04707; EC 2.3.2.27]
- met (124858154): hepatocyte growth factor receptor isoform X1 [K05099; EC 2.7.10.1]
- cdh1 (124858983): cadherin-1 [K05689]
- si:busm1-71b9.3 (124858984): cadherin-1 [K05689]
- 124859614: cadherin 1, type 1, E-cadherin [K05689]
- ctnna1 (124860914): catenin alpha-1 [K05691]
- ctnna2 (124869154): catenin alpha-2 [K05691]
- 124863544: actin, cytoplasmic 1 [K05692]
- 124863674: actin, cytoplasmic 1 [K05692]
- actb1 (124868339): actin, cytoplasmic 1 [K05692]
- 124877225: actin beta/gamma 1 [K05692]
- 124877540: actin, muscle-like [K05692]
- 124878464: actin beta/gamma 1 [K05692]
- 124859235: vinculin-like isoform X1 [K05700]
- 124875402: vinculin isoform X1 [K05700]
- 124856497: proto-oncogene tyrosine-protein kinase Src-like isoform X1 [K05704; EC 2.7.10.2]
- src (124870123): proto-oncogene tyrosine-protein kinase Src isoform X1 [K05704; EC 2.7.10.2]
- fn1b (124866598): fibronectin 1b isoform X1 [K05717]
- fn1a (124871206): fibronectin 1a [K05717]
- itgb1a (124857996): integrin beta-1a isoform X1 [K05719]
- 124870126: integrin beta-1-like [K05719]
- 124866061: focal adhesion kinase 1-like isoform X1 [K05725; EC 2.7.10.2]
- ptk2aa (124878855): protein tyrosine kinase 2aa isoform X1 [K05725; EC 2.7.10.2]
- bcar1 (124877544): breast cancer anti-estrogen resistance protein 1 isoform X1 [K05726]
- wasf2 (124879923): wiskott-Aldrich syndrome protein family member 2 [K05748]
- wasf1 (124882179): wiskott-Aldrich syndrome protein family member 1 isoform X1 [K05753]
- 124869267: actin-related protein 2/3 complex subunit 5-A-like [K05754]
- arpc5b (124873612): actin-related protein 2/3 complex subunit 5b [K05754]
- 124856140: actin-related protein 2/3 complex subunit 4 [K05755]
- arpc4 (124857166): actin-related protein 2/3 complex subunit 4 [K05755]
- arpc3 (124872487): actin-related protein 2/3 complex subunit 3 [K05756]
- 124863214: actin-related protein 2/3 complex subunit 1A-A-like [K05757]
- 124863968: actin-related protein 2/3 complex subunit 1A-A-like [K05757]
- arpc1a (124868079): actin-related protein 2/3 complex subunit 1A isoform X1 [K05757]
- arpc1b (124868080): actin-related protein 2/3 complex subunit 1B [K05757]
- arpc2 (124861612): actin-related protein 2/3 complex subunit 2 [K05758]
- 124856467: paxillin [K05760]
- 124878085: paxillin [K05760]
- 124867095: src substrate protein p85-like isoform X1 [K06106]
- hcls1 (124882805): src substrate protein p85-like [K06106]
- ilk (124876711): integrin-linked protein kinase isoform X1 [K06272; EC 2.7.11.1]
- 124883803: integrin-linked protein kinase [K06272; EC 2.7.11.1]
- cav1 (124860670): caveolin-1 [K06278]
- shc1 (124865598): SHC-transforming protein 1 isoform X1 [K06279]
- 124857580: integrin alpha-5-like [K06484]
- itga5 (124866656): integrin alpha-5 [K06484]
- 124860346: rho-related GTP-binding protein RhoG-like [K07863]
- rhogb (124876930): ras homolog family member Gb [K07863]
- gab1 (124868151): GRB2-associated-binding protein 1 isoform X1 [K09593]
- 124880203: GRB2-associated-binding protein 1-like [K09593]
- elmo1 (124879228): engulfment and cell motility protein 1 [K12366]
- 124856557: caveolin-2-like [K12958]
- cav4a (124857020): caveolin-2 [K12958]
- cav4b (124874684): caveolin-2 [K12958]
- cav2 (124877888): caveolin-2 [K12958]
- cav3 (124856558): caveolin-3 [K12959]
- dock1 (124874821): dedicator of cytokinesis protein 1 isoform X1 [K13708]
- mad2l2 (124869571): mitotic spindle assembly checkpoint protein MAD2B [K13728]
- arhgap10 (124868189): rho GTPase-activating protein 10 isoform X1 [K13736]
- 124882193: CD2-associated protein isoform X1 [K13738]
- 124883778: rho guanine nucleotide exchange factor 26-like [K13744]
- 124862407: septin-9-like isoform X1 [K16938]
- 124862639: uncharacterized protein LOC124862639 isoform X1 [K16938]
- 124864318: neuronal-specific septin-3-like isoform X1 [K16938]
- 124864967: uncharacterized protein LOC124864967 isoform X1 [K16938]
- septin9b (124868653): septin 9b isoform X1 [K16938]
- septin3 (124868936): neuronal-specific septin-3 [K16938]
- septin6 (124860110): septin-6 isoform X1 [K16939]
- 124860514: septin-8-A-like isoform X1 [K16939]
- septin8a (124876974): septin-8-A isoform X1 [K16939]
- septin2 (124869826): septin-2 isoform X1 [K16942]
- zgc:63587 (124877988): septin-2 [K16942]
- 124858885: actin-related protein 2-B [K17260]
- zgc:101810 (124880216): actin-related protein 2-B [K17260]
- shc2 (124874121): SHC-transforming protein 2 isoform X1 [K17447]
- shc3 (124872742): SHC-transforming protein 3 [K17448]
- 124867254: SHC-transforming protein 4 [K17449]
- 124861138: actin-related protein 3 [K18584]
- 124871349: actin-related protein 3-like [K18584]
- elmo2 (124856836): engulfment and cell motility protein 2 [K18985]
- elmo3 (124882103): engulfment and cell motility protein 3 [K19241]
- 124862879: dynamin-2 isoform X1 [K23484; EC 3.6.5.5]
- 124864973: dynamin-2-like isoform X1 [K23484; EC 3.6.5.5]
- 124868142: dynamin-2-like isoform X1 [K23484; EC 3.6.5.5]
- si:dkey-197j19.6 (124857180): wiskott-Aldrich syndrome protein [K23612]
- waslb (124882855): WASP like actin nucleation promoting factor b isoform X1 [K23612]
- wasla (124884165): WASP like actin nucleation promoting factor a [K23612]
